Gluconeogenesis in Desulfurobacterium indicum

Class: Carbohydrate biosynthesis. Proteins placed by automatic annotation (unreviewed entries).

Member: pyruvate, water dikinase (EC 2.7.9.2). Genes: BLW93_00880 (A0A1R1MN64)
  pyruvate + ATP + H2O = phosphoenolpyruvate + AMP + phosphate + 2 H(+) [RHEA:11364]
Member: glucose-6-phosphate isomerase (EC 5.3.1.9). Genes: pgi (BLW93_05035, A0A1R1ML99)
  alpha-D-glucose 6-phosphate = beta-D-fructose 6-phosphate [RHEA:11816]
Member: triose-phosphate isomerase (EC 5.3.1.1). Genes: tpiA (BLW93_06735, A0A1R1MK65)
  D-glyceraldehyde 3-phosphate = dihydroxyacetone phosphate [RHEA:18585]
